# Phenylalanine metabolism - Candidatus Sarcina troglodytae
KEGG pathway sarj00360
Organism: Candidatus Sarcina troglodytae (Prokaryotes > Bacteria > Clostridia > Sarcina)
Derived from the reference map by orthology, which does not show that the pathway is active here.
Class: Metabolism > Amino acid metabolism

[Reactions]
* (3S)-3-Hydroxyadipyl-CoA => 3-Oxoadipyl-CoA. (3S)-3-Hydroxyadipyl-CoA + NAD+ <=> 3-Oxoadipyl-CoA + NADH + H+ (R06941, EC 1.1.1.157). Catalysed by 3-hydroxybutyryl-CoA dehydrogenase: HH195_00260.
* trans-Cinnamate => Phenylpropanoate. Phenylpropanoate + NAD+ <=> trans-Cinnamate + NADH + H+ (R02252, EC 1.3.1.31). Catalysed by 2-enoate reductase: HH195_05420.
* Phenylpyruvate <=> L-Phenylalanine. L-Phenylalanine + 2-Oxoglutarate <=> Phenylpyruvate + L-Glutamate (R00694, EC 2.6.1.1). Catalysed by aspartate aminotransferase: HH195_06645.
* L-Phenylalanine => N-Acetyl-L-phenylalanine. Acetyl-CoA + L-Phenylalanine <=> CoA + N-Acetyl-L-phenylalanine (R00693, EC 2.3.1.53). Catalysed by L-phenylalanine/L-methionine N-acetyltransferase: HH195_11645, HH195_12245.
